Purine nucleoside salvage in Jiangella rhizosphaerae

Class: Purine metabolism. Proteins placed by automatic annotation (unreviewed entries).

Member: purine-nucleoside phosphorylase (EC 2.4.2.1). Genes: DY240_18060 (A0A418KN81)
  a purine D-ribonucleoside + phosphate = a purine nucleobase + alpha-D-ribose 1-phosphate [RHEA:19805]
Member: purine-nucleoside phosphorylase (EC 2.4.2.1). Genes: DY240_09715 (A0A418KSJ2)
  a purine 2'-deoxy-D-ribonucleoside + phosphate = a purine nucleobase + 2-deoxy-alpha-D-ribose 1-phosphate [RHEA:36431]
